Glycerol degradation via glycerol kinase pathway in Grallaria varia

Class: Polyol metabolism. Proteins placed by automatic annotation (unreviewed entries).

Other members. Genes: Gk_0 (GRAVAR_R12894, A0A7K9A936), Gk_1 (GRAVAR_R04791, A0A7K9AEY8)
